A KEGG organism pathway
Organism: Citrobacter pasteurii (Prokaryotes > Bacteria > Enterobacteria > Citrobacter)
Projected from a reference pathway through KEGG orthologs, so not all of it need apply to this organism.

Interactions and regulation (reference wiring, genes placed by orthology):
  CUC49_15655 [qseC] activates CUC49_15650 [qseB], CUC49_03205 [kdpE] and CUC49_13180 [glrR] by phosphorylation.
  CUC49_13180 [glrR] indirectly represses expression of CUC49_01535 [fusK] and CUC49_01540 [fusR].
  CUC49_15650 [qseB] induces expression of CUC49_09995 [flhD] and CUC49_09990 [flhC].
  CUC49_15650 [qseB] represses expression of CUC49_01535 [fusK] and CUC49_01540 [fusR].
  qseE activates CUC49_13180 [glrR] by phosphorylation.
  CUC49_13875 [luxS] is linked to R-THMF (relation type not given).
  CUC49_01535 [fusK] activates CUC49_01540 [fusR] by phosphorylation.
  CUC49_08790 [gmr] acts indirectly on CUC49_13535 [bapA].
  CUC49_17395 [crp] induces expression of CUC49_20955 [zur].

Genes:
  CUC49_13875: S-ribosylhomocysteine lyase [K07173; EC 4.4.1.21]
  CUC49_21715: RNA chaperone Hfq [K03666]
  CUC49_08900: anthranilate synthase component I [K01657; EC 4.1.3.27]
  CUC49_03530: 3-deoxy-7-phosphoheptulonate synthase [K01626; EC 2.5.1.54]
  CUC49_06545: 3-deoxy-7-phosphoheptulonate synthase [K01626; EC 2.5.1.54]
  CUC49_13430: 3-deoxy-7-phosphoheptulonate synthase [K01626; EC 2.5.1.54]
  CUC49_15655: two-component system sensor histidine kinase QseC [K07645; EC 2.7.13.3]
  CUC49_15650: two-component system response regulator QseB [K07666]
  qseE (CUC49_13190): two component system sensor histidine kinase QseE/GlrK [K07711; EC 2.7.13.3]
  CUC49_13180: two-component system response regulator GlrR [K07715]
  CUC49_09995: flagellar transcriptional regulator FlhD [K02403]
  CUC49_09990: flagellar transcriptional regulator FlhC [K02402]
  CUC49_03205: two-component system response regulator KdpE [K07667]
  CUC49_01535: MASE1 sensor histidine kinase [K20263; EC 2.7.13.3]
  CUC49_01540: DNA-binding response regulator [K20264]
  CUC49_10290: transcriptional regulator SdiA [K07782]
  trbJ (CUC49_12865): P-type conjugative transfer protein TrbJ [K20266]
  trbL (CUC49_12860): P-type conjugative transfer protein TrbL [K07344]
  CUC49_08220: spermidine/putrescine ABC transporter substrate-binding protein [K02055]
  CUC49_08205: ABC transporter permease [K02053]
  CUC49_08210: ABC transporter permease [K02054]
  CUC49_08215: ABC transporter ATP-binding protein [K02052]
  livk (CUC49_17800): high-affinity branched-chain amino acid ABC transporter substrate-binding protein LivK [K01999]
  CUC49_17815: branched-chain amino acid ABC transporter substrate-binding protein [K01999]
  CUC49_17795: high-affinity branched-chain amino acid ABC transporter permease LivH [K01997]
  livM (CUC49_17790): high-affinity branched-chain amino acid ABC transporter permease LivM [K01998]
  livG (CUC49_17785): ABC transporter ATP-binding protein [K01995]
  CUC49_17780: high-affinity branched-chain amino acid ABC transporter ATP-binding protein LivF [K01996]
  CUC49_10450: transcriptional regulator RcsA [K07781]
  CUC49_08790: cyclic di-GMP phosphodiesterase [K14051; EC 3.1.4.52]
  CUC49_13535: large repetitive protein [K20276]
  CUC49_09480: long-chain-fatty-acid--CoA ligase FadD [K01897; EC 6.2.1.3]
  CUC49_17395: cAMP-activated global transcriptional regulator CRP [K10914]
  CUC49_20955: transcriptional regulator Zur [K09823]
  ribA (CUC49_08840): GTP cyclohydrolase II [K01497; EC 3.5.4.25]
  ribD (CUC49_01810): riboflavin biosynthesis protein RibD [K11752; EC 3.5.4.26, 1.1.1.193]
  CUC49_08150: hypothetical protein [K09936]
  CUC49_11185: multidrug transporter permease [K18139]
  CUC49_04560: oligopeptide ABC transporter substrate-binding protein OppA [K15580]
  CUC49_08645: oligopeptide ABC transporter substrate-binding protein OppA [K15580]
  CUC49_09010: oligopeptide ABC transporter substrate-binding protein OppA [K15580]
  CUC49_09000: oligopeptide ABC transporter permease OppB [K15581]
  CUC49_08995: oligopeptide ABC transporter permease OppC [K15582]
  oppD (CUC49_08990): oligopeptide ABC transporter ATP-binding protein OppD [K15583]
  CUC49_08985: oligopeptide ABC transporter ATP-binding protein OppF [K10823]
  CUC49_05975: nickel ABC transporter substrate-binding protein [K02035]
  CUC49_07875: peptide ABC transporter substrate-binding protein [K02035]
  CUC49_05980: peptide ABC transporter permease [K02033]
  CUC49_07880: ABC transporter permease [K02033]
  CUC49_05985: peptide ABC transporter permease [K02034]
  CUC49_07885: D-ala-D-ala transporter subunit [K02034]
  CUC49_05990: peptide ABC transporter ATP-binding protein [K02031]
  CUC49_07890: ABC transporter ATP-binding protein [K02031]
  CUC49_05995: peptide ABC transporter ATP-binding protein [K02032]
  CUC49_07895: peptide ABC transporter ATP-binding protein [K02032]
  CUC49_19195: membrane protein insertase YidC [K03217]
  CUC49_20530: protein translocase subunit SecE [K03073]
  CUC49_16510: preprotein translocase subunit SecG [K03075]
  CUC49_17165: preprotein translocase subunit SecY [K03076]
  CUC49_01765: preprotein translocase subunit YajC [K03210]
  CUC49_00495: preprotein translocase subunit SecA [K03070; EC 7.4.2.8]
  CUC49_17835: signal recognition particle-docking protein FtsY [K03110]
  CUC49_18610: protein-export protein SecB [K03071]
  CUC49_13475: signal recognition particle protein [K03106; EC 3.6.5.4]

The pathway described above: Quorum sensing - Citrobacter pasteurii
KEGG pathway cpar02024
Class: Cellular Processes > Cellular community - prokaryotes
